RNA processing > pre-mRNA splicing > U2-type-intron-specific major spliceosome > U2 small nuclear ribonucleoprotein particle (snRNP) > U2AF pre-RNA splicing auxiliary factor heterodimer > small subunit U2AF1/U2AF35
Oropetium thomaeum, MapMan bin assignment (PLAZA 5.0)

Identifier: 16.2.1.2.11.1
Parent bin: RNA processing > pre-mRNA splicing > U2-type-intron-specific major spliceosome > U2 small nuclear ribonucleoprotein particle (snRNP) > U2AF pre-RNA splicing auxiliary factor heterodimer

Genes assigned to this bin (3):
- Ot_Chr2_g05494
- Ot_Chr3_g11661
- Ot_Chr5_g03884
